# Phytohormone action > abscisic acid > biosynthesis > zeaxanthin epoxidase (ABA1)

Organism: Oryza sativa Japonica Group
Source: MapMan bin assignment (MapMan store resource 541)

Genes assigned to this bin (1):
- LOC4335984 (zeaxanthin epoxidase, chloroplastic-like)

Identifier: 11.1.1.1
Parent bin: Phytohormone action > abscisic acid > biosynthesis
